Chorismate biosynthesis in Maudiozyma saulgeensis

Class: Metabolic intermediate biosynthesis. Proteins placed by automatic annotation (unreviewed entries).

Sub-pathway: chorismate from D-erythrose 4-phosphate and phosphoenolpyruvate
Step 6 of 7: 3-phosphoshikimate 1-carboxyvinyltransferase (EC 2.5.1.19); 3-dehydroquinate synthase (EC 4.2.3.4); 3-dehydroquinate dehydratase (EC 4.2.1.10); shikimate dehydrogenase (NADP(+)) (EC 1.1.1.25); shikimate kinase (EC 2.7.1.71). Genes: ARO1 (KASA_0K03267G, A0A1X7R7J3)
  3-phosphoshikimate + phosphoenolpyruvate = 5-O-(1-carboxyvinyl)-3-phosphoshikimate + phosphate [RHEA:21256]
  7-phospho-2-dehydro-3-deoxy-D-arabino-heptonate = 3-dehydroquinate + phosphate [RHEA:21968]
  3-dehydroquinate = 3-dehydroshikimate + H2O [RHEA:21096]
  shikimate + NADP(+) = 3-dehydroshikimate + NADPH + H(+) [RHEA:17737]
  shikimate + ATP = 3-phosphoshikimate + ADP + H(+) [RHEA:13121]
Step 7 of 7: chorismate synthase (EC 4.2.3.5). Genes: KASA_0P04048G (A0A1X7R0Q0)
  5-O-(1-carboxyvinyl)-3-phosphoshikimate = chorismate + phosphate [RHEA:21020]
